Organism: Oryza nivara

Inferred computationally, by protein orthology, from the curated rice pathway; names of forms and residue numbers follow that pathway's proteins.

Steps (the source gives no order):

Step 1: TDR1-TIP2 complex formation
Reaction: ONIVA02G01430 + ONIVA01G14500 → TDR-TIP2 complex
Takes place in: nucleoplasm
Inhibitors (-): ONIVA04G23100
Where:
  TDR-TIP2 complex = complex of ONIVA02G01430, ONIVA01G14500

Step 2: Localization of C6
Outputs: ONIVA01G20130
Takes place in: extracellular region

Step 3: Localization of CP1
Outputs: OrniCp116
Takes place in: extracellular region

Step 4: Localization of DEX1
Outputs: ONIVA03G41250
Takes place in: endoplasmic reticulum membrane

Step 5: Localization of DPW
Outputs: ONIVA03G04820
Takes place in: plastid

Step 6: Localization of RAFTIN
Outputs: ONIVA08G21240
Takes place in: COPII-coated ER to Golgi transport vesicle

Members (8): ONIVA01G14500, ONIVA01G20130, ONIVA02G01430, ONIVA03G04820, ONIVA03G41250, ONIVA04G23100, ONIVA08G21240, OrniCp116

Pathway: Anther and pollen development
Plant Reactome R-ONI-8986768; GO: anther development (GO:0048653)

Parent pathway: Reproductive structure development